Gut microbiome atlas model msp_0371: Pantothenate and CoA biosynthesis
Organism: unclassified Roseburia (metagenomic species pangenome msp_0371)
12 reactions.
The model file names no subsystems; reactions are grouped by the subsystem or pathway that their identifiers have in BiGG, VMH, KEGG or MetaCyc, so a group may be only a fragment of its pathway.

1. 2-Acetolactate pyruvate-lyase (carboxylating), EC 2.2.1.6, 4.1.3.18
   2 Pyruvate + H+ => CO2 + ALCTT  (cytosol)

2. 2,3-Dihydroxy-3-methylbutanoate:NADP+ oxidoreductase (isomerizing), EC 1.1.1.86
   NADPH + H+ + ALCTT => NADP + 2,3-Dihydroxy-isovalerate  (cytosol)

3. 2,3-Dihydroxy-3-methylbutanoate hydro-lyase, EC 4.2.1.9
   2,3-Dihydroxy-isovalerate => H2O + 3-Methyl-2-oxobutanoate  (cytosol)

4. (R)-Pantoate:NADP+ 2-oxidoreductase, EC 1.1.1.169
   NADPH + H+ + 2-Dehydropantoate => NADP + Pantoate  (cytosol)

5. ATP:pantothenate 4'-phosphotransferase, EC 2.7.1.33, 2.7.1.34
   ATP + Pantetheine => ADP + Phosphopantetheine  (cytosol)

6. ATP:pantetheine-4'-phosphate adenylyltransferase, EC 2.7.7.3
   ATP + Phosphopantetheine <=> PPi + Dephospho-CoA  (cytosol)

7. ATP:dephospho-CoA 3'-phosphotransferase, EC 2.7.1.24
   ATP + Dephospho-CoA => ADP + CoA  (cytosol)

8. Dephospho-CoA nucleotidohydrolase, EC 3.6.1.9
   H2O + Dephospho-CoA => AMP + Phosphopantetheine  (cytosol)

9. ATP:pantothenate 4'-phosphotransferase, EC 2.7.1.33
   ATP + N-Pantothenoylcysteine <=> ADP + (R)-4'-Phosphopantothenoyl-L-cysteine  (cytosol)

10. N-[(R)-4'-Phosphopantothenoyl]-L-cysteine carboxy-lyase, EC 4.1.1.36
   H+ + (R)-4'-Phosphopantothenoyl-L-cysteine => CO2 + Phosphopantetheine  (cytosol)

11. CoA:apo-[acyl-carrier-protein] pantetheinephosphotransferase, EC 2.7.8.7
   CoA + apo-ACP => Adenosine 3-5-bisphosphate + ACP  (cytosol)

12. ATP:pantothenate 4'-phosphotransferase, EC 2.7.1.33
   ATP + PAN => ADP + 4-phosphopantothenate  (cytosol)